GMP biosynthesis in Gordonibacter massiliensis (ex Traore et al. 2017)

Class: Purine metabolism. Proteins placed by automatic annotation (unreviewed entries).

Sub-pathway: GMP from XMP (L-Gln route)
Step 1 of 1: GMP synthase (glutamine-hydrolyzing) (EC 6.3.5.2). Genes: guaA (H7313_10175, A0A842JFH7)
  XMP + L-glutamine + ATP + H2O = GMP + L-glutamate + AMP + diphosphate + 2 H(+) [RHEA:11680]

Not placed at a step:
Other members. Genes: guaA (H7313_10535, A0A842JKW1)
